Pathway: Ubiquinone and other terpenoid-quinone biosynthesis - Lysobacter firmicutimachus
KEGG pathway lfh00130
Organism: Lysobacter firmicutimachus (Prokaryotes > Bacteria > other Gammaproteobacteria > Lysobacter)
Derived from the reference map by orthology, which does not show that the pathway is active here.
Only part of this genome's gene assignments is listed here.
Class: Metabolism > Metabolism of cofactors and vitamins

Reactions:
  1,4-Dihydroxy-2-naphthoyl-CoA => 1,4-Dihydroxy-2-naphthoate. 1,4-Dihydroxy-2-naphthoyl-CoA + H2O <=> 1,4-Dihydroxy-2-naphthoate + CoA (R07262, EC 3.1.2.28). Catalysed by 1,4-dihydroxy-2-naphthoyl-CoA hydrolase: ABU614_05240.
  2-Polyprenyl-6-hydroxyphenol => 2-Polyprenyl-6-methoxyphenol. 2-Polyprenyl-6-hydroxyphenol + S-Adenosyl-L-methionine <=> 2-Polyprenyl-6-methoxyphenol + S-Adenosyl-L-homocysteine (R08769, EC 2.1.1.222). Catalysed by 2-polyprenyl-6-hydroxyphenyl methylase / 3-demethylubiquinone-9 3-methyltransferase: ubiG (ABU614_14895).
  2-Polyprenyl-6-methoxyphenol => 2-Methoxy-6-all-trans-polyprenyl-1,4-benzoquinol. 2-Polyprenyl-6-methoxyphenol + Oxygen <=> 2-Methoxy-6-all-trans-polyprenyl-1,4-benzoquinol + H2O (R12658, EC 1.14.13.-). Catalysed by 2-octaprenyl-6-methoxyphenol hydroxylase: ubiH (ABU614_01495).
  3-Demethylubiquinol => Ubiquinol. S-Adenosyl-L-methionine + 3-Demethylubiquinol <=> S-Adenosyl-L-homocysteine + Ubiquinol (R12657, EC 2.1.1.64). Catalysed by 2-polyprenyl-6-hydroxyphenyl methylase / 3-demethylubiquinone-9 3-methyltransferase: ubiG.
  Phylloquinone => Phylloquinol. Phylloquinone + NADH + H+ <=> Phylloquinol + NAD+ (R03816, EC 1.6.5.2). Catalysed by NAD(P)H dehydrogenase (quinone): wrbA (ABU614_12060), wrbA (ABU614_17835).
  Menaquinone => Menaquinol. Menaquinone + H+ + NADH <=> Menaquinol + NAD+ (R02964, EC 1.6.5.2). Catalysed by NAD(P)H dehydrogenase (quinone): wrbA.
  2-Polyprenyl-6-methoxyphenol + Oxygen <=> 2-Polyprenyl-6-methoxy-1,4-benzoquinone + H2O (R08773, EC 1.14.13.-). Catalysed by 2-octaprenyl-6-methoxyphenol hydroxylase: ubiH.
